Base excision repair - Neisseria mucosa FDAARGOS_260
KEGG pathway nsi03410
Organism: Neisseria mucosa FDAARGOS_260 (Prokaryotes > Bacteria > Betaproteobacteria > Neisseria)
Projected from a reference pathway through KEGG orthologs, so not all of it need apply to this organism.
Class: Genetic Information Processing > Replication and repair

Base excision repair (BER) is the predominant DNA damage repair pathway for the processing of small base lesions, derived from oxidation and alkylation damages. BER is normally defined as DNA repair initiated by lesion-specific DNA glycosylases and completed by either of the two sub-pathways: short-patch BER where only one nucleotide is replaced and long-patch BER where 2-13 nucleotides are replaced. Each sub-pathway of BER relies on the formation of protein complexes that assemble at the site of the DNA lesion and facilitate repair in a coordinated fashion. This process of complex formation appears to provide an increase in specificity and efficiency to the BER pathway, thereby facilitating the maintenance of genome integrity by preventing the accumulation of highly toxic repair intermediates.

Genes
- nth (A6J88_00530): endonuclease III [K10773; EC 3.2.2.-, 4.2.99.18]
- A6J88_08125: uracil-DNA glycosylase [K03648; EC 3.2.2.27]
- mutY (A6J88_06515): A/G-specific adenine glycosylase [K03575; EC 3.2.2.31]
- A6J88_13655: bifunctional DNA-formamidopyrimidine glycosylase/DNA-(apurinic or apyrimidinic site) lyase [K10563; EC 3.2.2.23, 4.2.99.18]
- A6J88_06475: DNA-3-methyladenine glycosylase I [K01246; EC 3.2.2.20]
- A6J88_02320: uracil-DNA glycosylase [K21929; EC 3.2.2.27]
- xth (A6J88_02535): exodeoxyribonuclease III [K01142; EC 3.1.11.2]
- xth (A6J88_04995): exodeoxyribonuclease III [K01142; EC 3.1.11.2]
- A6J88_01900: DNA polymerase I [K02335; EC 2.7.7.7]
- recJ (A6J88_13350): single-stranded-DNA-specific exonuclease RecJ [K07462; EC 3.1.-.-]
- A6J88_13375: NAD-dependent DNA ligase LigA [K01972; EC 6.5.1.2]
